Phosphatidylethanolamine biosynthesis in Pseudoatta argentina

Class: Phospholipid metabolism. Proteins placed by automatic annotation (unreviewed entries).

Other members. Genes: Pisd (G6Z78_0005563, A0A836FL90), Pcyt2 (G6Z78_0008741, A0A836JMZ7)
